Organism: Candidatus Methylopumilus planktonicus. Proteins placed by automatic annotation (unreviewed entries).

Member: pyruvate, water dikinase (EC 2.7.9.2). Genes: ppsA (BN1208_0847, A0A0D6EVR7)
  pyruvate + ATP + H2O = phosphoenolpyruvate + AMP + phosphate + 2 H(+) [RHEA:11364]
Member: glucose-6-phosphate isomerase (EC 5.3.1.9). Genes: pgi (BN1208_0816, A0A0D6EW20)
  alpha-D-glucose 6-phosphate = beta-D-fructose 6-phosphate [RHEA:11816]
Member: triose-phosphate isomerase (EC 5.3.1.1). Genes: tpiA (BN1208_0458, A0A0D6EUI0)
  D-glyceraldehyde 3-phosphate = dihydroxyacetone phosphate [RHEA:18585]

Pathway: gluconeogenesis (carbohydrate biosynthesis) in Candidatus Methylopumilus planktonicus.
